Porphyrin metabolism - Parvularcula bermudensis
KEGG pathway pbr00860
Organism: Parvularcula bermudensis (Prokaryotes > Bacteria > Alphaproteobacteria > Parvularcula)
Derived from the reference map by orthology, which does not show that the pathway is active here.
Only part of this genome's gene assignments is listed here.
Class: Metabolism > Metabolism of cofactors and vitamins

Heme biosynthesis, plants and bacteria, glutamate => heme (module M00121, partly present)
1. L-Glutamate => L-Glutamyl-tRNA(Glu). tRNA(Glu) + L-Glutamate + ATP <=> L-Glutamyl-tRNA(Glu) + Diphosphate + AMP (R05578, EC 6.1.1.17). Catalysed by glutamyl-tRNA synthetase: PB2503_10184, PB2503_12779.
2. L-Glutamyl-tRNA(Glu) => (S)-4-Amino-5-oxopentanoate. Reaction R04109.
3. (S)-4-Amino-5-oxopentanoate => 5-Aminolevulinate. Reaction R02272.
4. 5-Aminolevulinate => Porphobilinogen. 2 5-Aminolevulinate <=> Porphobilinogen + 2 H2O (R00036, EC 4.2.1.24). Catalysed by porphobilinogen synthase: PB2503_01122.
5. Porphobilinogen => Hydroxymethylbilane. 4 Porphobilinogen + H2O <=> Hydroxymethylbilane + 4 Ammonia (R00084, EC 2.5.1.61). Catalysed by hydroxymethylbilane synthase: PB2503_03012.
6. Hydroxymethylbilane => Uroporphyrinogen III. Hydroxymethylbilane <=> Uroporphyrinogen III + H2O (R03165, EC 4.2.1.75). Catalysed by uroporphyrinogen-III synthase: PB2503_03017.
7. Uroporphyrinogen III => Coproporphyrinogen III. Uroporphyrinogen III <=> Coproporphyrinogen III + 4 CO2 (R03197, EC 4.1.1.37). Catalysed by uroporphyrinogen decarboxylase: PB2503_04392.
8. Coproporphyrinogen III => Protoporphyrinogen IX. Coproporphyrinogen III + Oxygen <=> Protoporphyrinogen IX + 2 CO2 + 2 H2O (R03220, EC 1.3.3.3). Catalysed by coproporphyrinogen III oxidase: PB2503_10554.
9. Protoporphyrinogen IX => Protoporphyrin. Reaction R03222 or R09489 or R12605.
10. Protoporphyrin => Heme. Protoporphyrin + Fe2+ <=> Heme + 2 H+ (R00310, EC 4.98.1.1). Catalysed by protoporphyrin/coproporphyrin ferrochelatase: PB2503_04462.

Siroheme biosynthesis, glutamyl-tRNA => siroheme (module M00846, partly present)
1. L-Glutamyl-tRNA(Glu) => (S)-4-Amino-5-oxopentanoate. Reaction R04109.
2. (S)-4-Amino-5-oxopentanoate => 5-Aminolevulinate. Reaction R02272.
3. 5-Aminolevulinate => Porphobilinogen. Reaction R00036 (PB2503_01122), as in step 4 of module M00121.
4. Porphobilinogen => Hydroxymethylbilane. Reaction R00084 (PB2503_03012), as in step 5 of module M00121.
5. Hydroxymethylbilane => Uroporphyrinogen III. Reaction R03165 (PB2503_03017), as in step 6 of module M00121.
6. Uroporphyrinogen III => Precorrin 2. 2 S-Adenosyl-L-methionine + Uroporphyrinogen III <=> 2 S-Adenosyl-L-homocysteine + Precorrin 2 (R03194, EC 2.1.1.107). Catalysed by uroporphyrin-III C-methyltransferase / precorrin-2 dehydrogenase / sirohydrochlorin ferrochelatase: PB2503_04962, PB2503_13584.
7. Precorrin 2 => Sirohydrochlorin. Precorrin 2 + NAD+ <=> Sirohydrochlorin + NADH + H+ (R03947, EC 1.3.1.76). Catalysed by uroporphyrin-III C-methyltransferase / precorrin-2 dehydrogenase / sirohydrochlorin ferrochelatase: PB2503_04962, PB2503_13584.
8. Sirohydrochlorin => Siroheme. Siroheme + 2 H+ <=> Fe2+ + Sirohydrochlorin (R02864, EC 4.99.1.4). Catalysed by uroporphyrin-III C-methyltransferase / precorrin-2 dehydrogenase / sirohydrochlorin ferrochelatase: PB2503_04962, PB2503_13584.

Further reactions
  Hydrogenobyrinate a,c diamide => Cob(II)yrinate a,c diamide. Hydrogenobyrinate a,c diamide + Cobalt ion + ATP + H2O <=> Cob(II)yrinate a,c diamide + Orthophosphate + ADP + H+ (R05227, EC 6.6.1.2). Catalysed by cobaltochelatase CobS: PB2503_12129; cobaltochelatase CobT: PB2503_10729.
  Cob(II)yrinate a,c diamide => Adenosyl cobyrinate a,c diamide. 2 ATP + 2 Cob(II)yrinate a,c diamide + [Reduced NADPH---hemoprotein reductase] <=> 2 Triphosphate + 2 Adenosyl cobyrinate a,c diamide + [Oxidized NADPH---hemoprotein reductase] (R12184, EC 2.5.1.17). Catalysed by cob(I)alamin adenosyltransferase: PB2503_13319.
  Coproporphyrin III => Fe-coproporphyrin III. Fe-coproporphyrin III + 2 H+ <=> Coproporphyrin III + Fe2+ (R11329, EC 4.99.1.9). Catalysed by protoporphyrin/coproporphyrin ferrochelatase: PB2503_04462.
  Glycine => 5-Aminolevulinate. Succinyl-CoA + Glycine <=> 5-Aminolevulinate + CoA + CO2 (R00830, EC 2.3.1.37). Catalysed by 5-aminolevulinate synthase: PB2503_05032.
  Cob(I)yrinate a,c diamide => Adenosyl cobyrinate a,c diamide. Cob(I)yrinate a,c diamide + ATP <=> Adenosyl cobyrinate a,c diamide + Triphosphate (R05220, EC 2.5.1.17). Catalysed by cob(I)alamin adenosyltransferase: PB2503_13319.
  Uroporphyrinogen I => Coproporphyrinogen I. Uroporphyrinogen I <=> Coproporphyrinogen I + 4 CO2 (R04972, EC 4.1.1.37). Catalysed by uroporphyrinogen decarboxylase: PB2503_04392.
  Heme => Heme O. Heme + H2O + trans,trans-Farnesyl diphosphate <=> Heme O + Diphosphate (R07411, EC 2.5.1.141). Catalysed by heme o synthase: PB2503_03162.
  Heme O => Heme A. Heme O + H2O + 2 Acceptor <=> Heme A + 2 Reduced acceptor (R07412, EC 1.17.99.9). Catalysed by heme a synthase: PB2503_12809.
  Cob(I)alamin => Cobamide coenzyme. ATP + Cob(I)alamin <=> Triphosphate + Cobamide coenzyme (R01492, EC 2.5.1.17). Catalysed by cob(I)alamin adenosyltransferase: PB2503_13319.
  Cobinamide => Adenosyl cobinamide. ATP + Cobinamide <=> Triphosphate + Adenosyl cobinamide (R07268, EC 2.5.1.17). Catalysed by cob(I)alamin adenosyltransferase: PB2503_13319.
